Secondary metabolism

Organism: Humulus lupulus var. lupulus
Source: Plant Reactome R-HLP-2744344; GO: secondary metabolite biosynthetic process (GO:0044550)

Inferred computationally, by protein orthology, from the curated rice pathway; names of forms and residue numbers follow that pathway's proteins.

Parent pathway: Metabolism and regulation
Contains the pathways:
- 13-LOX and 13-HPL pathway
- Anthocyanin biosynthesis (delphinidin 3-O-glucoside)
- Anthocyanin biosynthesis (pelargonidin 3-O-glucoside, cyanidin 3-O-glucoside)
- Capsidiol biosynthesis
- Carotenoid biosynthesis
- Coumarin biosynthesis (via 2-coumarate)
- Divinyl ether biosynthesis II (13-LOX)
- Ent-kaurene biosynthesis
- Flavonoid biosynthesis
- Galactosylcyclitol biosynthesis
- Gentiodelphin biosynthesis
- Geranylgeranyldiphosphate biosynthesis II (plastidic)
- Hydroxycinnamic acid serotonin amides biosynthesis
- Kievitone biosynthesis
- Lactucaxanthin biosynthesis
- Leucodelphinidin biosynthesis
- Leucopelargonidin and leucocyanidin biosynthesis
- Linear furanocoumarin biosynthesis
- Maackiain biosynthesis
- Medicarpin biosynthesis
- Mevalonate pathway
- Momilactone biosynthesis
- Monoterpene biosynthesis
- Oleoresin monoterpene volatiles biosynthesis
- Oleoresin sesquiterpene volatiles biosynthesis
- Oryzalexin A-F biosynthesis
- Oryzalexin S biosynthesis
- Oryzalide A biosynthesis
- Phaseic acid biosynthesis
- Phenylpropanoid biosynthesis, initial reactions
- Phenylpropanoid biosynthesis
- Phytic acid biosynthesis
- Phytyl-PP biosynthesis
- Pinobanksin biosynthesis
- Polyisoprenoid biosynthesis
- Resveratrol biosynthesis
- Salicylate biosynthesis
- Secologanin and strictosidine biosynthesis
- Sterol biosynthesis
- Suberin biosynthesis
- Tricin biosynthesis
- UDP-N-acetylgalactosamine biosynthesis
- Wighteone and luteone biosynthesis

Genes (sub-pathways included) (438): HUMLU_pri_000000F.g72.t3, HUMLU_pri_000004F.g159.t3, HUMLU_pri_000006F.g40.t1, HUMLU_pri_000009F.g9.t1, HUMLU_pri_000019F.g105.t1, HUMLU_pri_000019F.g106.t1, HUMLU_pri_000019F.g85.t1, HUMLU_pri_000031F.g31.t1, HUMLU_pri_000044F.g74.t1, HUMLU_pri_000064F.g63.t1, HUMLU_pri_000068F.g53.t2, HUMLU_pri_000084F.g56.t1, HUMLU_pri_000110F.g49.t1, HUMLU_pri_000122F.g59.t1, HUMLU_pri_000129F.g33.t1, HUMLU_pri_000129F.g42.t1, HUMLU_pri_000149F.g29.t1, HUMLU_pri_000149F.g33.t1, HUMLU_pri_000156F.g22.t1, HUMLU_pri_000163F.g20.t1, HUMLU_pri_000188F.g30.t1, HUMLU_pri_000193F.g26.t1, HUMLU_pri_000194F.g23.t2, HUMLU_pri_000198F.g106.t1, HUMLU_pri_000198F.g107.t1, HUMLU_pri_000198F.g108.t1, HUMLU_pri_000198F.g112.t1, HUMLU_pri_000198F.g113.t1, HUMLU_pri_000198F.g114.t1, HUMLU_pri_000198F.g115.t1, HUMLU_pri_000198F.g116.t1, HUMLU_pri_000198F.g117.t1, HUMLU_pri_000203F.g58.t1, HUMLU_pri_000218F.g12.t1, HUMLU_pri_000238F.g33.t1, HUMLU_pri_000238F.g65.t1, HUMLU_pri_000238F.g8.t1, HUMLU_pri_000241F.g28.t1, HUMLU_pri_000241F.g85.t1, HUMLU_pri_000304F.g32.t1, HUMLU_pri_000304F.g6.t1, HUMLU_pri_000316F.g31.t1, HUMLU_pri_000325F.g4.t1, HUMLU_pri_000326F.g117.t1, HUMLU_pri_000345F.g1.t1, HUMLU_pri_000347F.g32.t1, HUMLU_pri_000350F.g22.t1, HUMLU_pri_000363F.g43.t2, HUMLU_pri_000379F.g15.t1, HUMLU_pri_000412F.g29.t2, HUMLU_pri_000412F.g47.t1, HUMLU_pri_000417F.g14.t1, HUMLU_pri_000420F.g18.t1, HUMLU_pri_000429F.g5.t1, HUMLU_pri_000434F.g3.t1, HUMLU_pri_000440F.g37.t1, HUMLU_pri_000465F.g4.t2, HUMLU_pri_000473F.g18.t1, HUMLU_pri_000507F.g14.t1, HUMLU_pri_000514F.g7.t1, HUMLU_pri_000525F.g12.t2, HUMLU_pri_000525F.g9.t1, HUMLU_pri_000528F.g19.t1, HUMLU_pri_000534F.g41.t3, HUMLU_pri_000556F.g30.t1, HUMLU_pri_000562F.g15.t1, HUMLU_pri_000562F.g74.t1, HUMLU_pri_000572F.g20.t1, HUMLU_pri_000576F.g12.t3, HUMLU_pri_000576F.g5.t2, HUMLU_pri_000595F.g14.t2, HUMLU_pri_000600F.g8.t1, HUMLU_pri_000609F.g16.t1, HUMLU_pri_000619F.g19.t1, HUMLU_pri_000619F.g7.t2, HUMLU_pri_000643F.g20.t1, HUMLU_pri_000645F.g81.t1, HUMLU_pri_000658F.g35.t1, HUMLU_pri_000667F.g1.t1, HUMLU_pri_000667F.g32.t1, HUMLU_pri_000667F.g33.t1, HUMLU_pri_000667F.g36.t1, HUMLU_pri_000667F.g37.t1, HUMLU_pri_000667F.g38.t1, HUMLU_pri_000667F.g39.t1, HUMLU_pri_000667F.g40.t1, HUMLU_pri_000667F.g45.t1, HUMLU_pri_000667F.g46.t1, HUMLU_pri_000667F.g47.t1, HUMLU_pri_000667F.g49.t1, HUMLU_pri_000667F.g50.t1, HUMLU_pri_000667F.g51.t1, HUMLU_pri_000667F.g52.t1, HUMLU_pri_000667F.g6.t1, HUMLU_pri_000690F.g5.t1, HUMLU_pri_000697F.g18.t1, HUMLU_pri_000697F.g27.t1, HUMLU_pri_000709F.g15.t2, HUMLU_pri_000740F.g30.t3, HUMLU_pri_000745F.g28.t1, HUMLU_pri_000752F.g24.t1, HUMLU_pri_000765F.g34.t1, HUMLU_pri_000800F.g61.t1, HUMLU_pri_000800F.g64.t1, HUMLU_pri_000810F.g14.t1, HUMLU_pri_000817F.g23.t4, HUMLU_pri_000830F.g13.t1, HUMLU_pri_000836F.g15.t1, HUMLU_pri_000843F.g4.t1, HUMLU_pri_000843F.g5.t1, HUMLU_pri_000844F.g18.t1, HUMLU_pri_000860F.g29.t1, HUMLU_pri_000866F.g28.t2, HUMLU_pri_000886F.g3.t1, HUMLU_pri_000894F.g31.t1, HUMLU_pri_000894F.g32.t3, HUMLU_pri_000917F.g42.t2, HUMLU_pri_000922F.g9.t1, HUMLU_pri_000944F.g19.t1, HUMLU_pri_000996F.g12.t1, HUMLU_pri_000996F.g17.t1, HUMLU_pri_001011F.g31.t2, HUMLU_pri_001014F.g54.t1, HUMLU_pri_001014F.g55.t1, HUMLU_pri_001014F.g59.t1, HUMLU_pri_001014F.g62.t1, HUMLU_pri_001040F.g5.t2, HUMLU_pri_001043F.g8.t1, HUMLU_pri_001045F.g27.t1, HUMLU_pri_001069F.g30.t1, HUMLU_pri_001085F.g7.t1, HUMLU_pri_001094F.g1.t1, HUMLU_pri_001096F.g5.t1, HUMLU_pri_001098F.g31.t1, HUMLU_pri_001098F.g32.t1, HUMLU_pri_001114F.g5.t1, HUMLU_pri_001114F.g6.t1, HUMLU_pri_001140F.g18.t1, HUMLU_pri_001140F.g25.t1, HUMLU_pri_001140F.g30.t1, HUMLU_pri_001140F.g32.t1, HUMLU_pri_001140F.g36.t1, HUMLU_pri_001176F.g34.t1, HUMLU_pri_001184F.g6.t1, HUMLU_pri_001206F.g5.t1, HUMLU_pri_001208F.g23.t1, HUMLU_pri_001223F.g26.t1, HUMLU_pri_001223F.g30.t1, HUMLU_pri_001223F.g7.t1, HUMLU_pri_001251F.g5.t1, HUMLU_pri_001270F.g29.t1, HUMLU_pri_001272F.g27.t1, HUMLU_pri_001313F.g16.t1, HUMLU_pri_001329F.g74.t1, HUMLU_pri_001329F.g75.t1, HUMLU_pri_001329F.g77.t1, HUMLU_pri_001329F.g80.t1, HUMLU_pri_001329F.g81.t1, HUMLU_pri_001338F.g10.t1, HUMLU_pri_001338F.g15.t1, HUMLU_pri_001338F.g17.t1, HUMLU_pri_001338F.g22.t1, HUMLU_pri_001356F.g2.t1, HUMLU_pri_001440F.g35.t1, HUMLU_pri_001462F.g16.t1, HUMLU_pri_001474F.g16.t1, HUMLU_pri_001477F.g27.t1, HUMLU_pri_001493F.g1.t1, HUMLU_pri_001513F.g5.t1, HUMLU_pri_001522F.g24.t1, HUMLU_pri_001522F.g8.t1, HUMLU_pri_001553F.g14.t1, HUMLU_pri_001553F.g2.t1, HUMLU_pri_001553F.g21.t1, HUMLU_pri_001553F.g23.t1, HUMLU_pri_001553F.g30.t1, HUMLU_pri_001553F.g32.t1, HUMLU_pri_001553F.g36.t1, HUMLU_pri_001553F.g40.t1, HUMLU_pri_001553F.g6.t1, HUMLU_pri_001553F.g8.t1, HUMLU_pri_001607F.g1.t1, HUMLU_pri_001620F.g6.t1, HUMLU_pri_001641F.g12.t1, HUMLU_pri_001641F.g16.t1, HUMLU_pri_001641F.g18.t1, HUMLU_pri_001641F.g22.t1, HUMLU_pri_001641F.g26.t1, HUMLU_pri_001641F.g27.t1, HUMLU_pri_001641F.g35.t1, HUMLU_pri_001681F.g6.t1, HUMLU_pri_001760F.g8.t1, HUMLU_pri_001768F.g29.t1, HUMLU_pri_001768F.g30.t2, HUMLU_pri_001768F.g31.t3, HUMLU_pri_001768F.g33.t1, HUMLU_pri_001768F.g34.t2, HUMLU_pri_001768F.g35.t1, HUMLU_pri_001768F.g36.t1, HUMLU_pri_001768F.g40.t2, HUMLU_pri_001768F.g41.t1, HUMLU_pri_001768F.g42.t1, HUMLU_pri_001768F.g46.t1, HUMLU_pri_001768F.g49.t1, HUMLU_pri_001768F.g51.t1, HUMLU_pri_001768F.g52.t1, HUMLU_pri_001768F.g57.t1, HUMLU_pri_001772F.g24.t1, HUMLU_pri_001775F.g1.t1, HUMLU_pri_001780F.g7.t1, HUMLU_pri_001815F.g16.t2, HUMLU_pri_001815F.g20.t1, HUMLU_pri_001891F.g1.t1, HUMLU_pri_001909F.g33.t1, HUMLU_pri_001997F.g8.t1, HUMLU_pri_002029F.g25.t1, HUMLU_pri_002049F.g6.t1, HUMLU_pri_002125F.g1.t1, HUMLU_pri_002125F.g15.t1, HUMLU_pri_002125F.g7.t1, HUMLU_pri_002128F.g4.t1, HUMLU_pri_002132F.g2.t1, HUMLU_pri_002139F.g18.t1, HUMLU_pri_002139F.g20.t1, HUMLU_pri_002139F.g22.t1, HUMLU_pri_002139F.g8.t1, HUMLU_pri_002230F.g29.t1, HUMLU_pri_002250F.g19.t1, HUMLU_pri_002274F.g23.t1, HUMLU_pri_002297F.g11.t1, HUMLU_pri_002297F.g12.t1, HUMLU_pri_002297F.g13.t1, HUMLU_pri_002297F.g18.t1, HUMLU_pri_002297F.g4.t1, HUMLU_pri_002298F.g9.t1, HUMLU_pri_002306F.g11.t1, HUMLU_pri_002313F.g13.t1, HUMLU_pri_002313F.g16.t1, HUMLU_pri_002327F.g63.t1, HUMLU_pri_002327F.g64.t1, HUMLU_pri_002327F.g65.t1, HUMLU_pri_002328F.g51.t1, HUMLU_pri_002382F.g35.t1, HUMLU_pri_002397F.g29.t1, HUMLU_pri_002397F.g30.t1, HUMLU_pri_002397F.g32.t1, HUMLU_pri_002513F.g15.t1, HUMLU_pri_002560F.g29.t3, HUMLU_pri_002579F.g15.t2, HUMLU_pri_002587F.g8.t1, HUMLU_pri_002594F.g11.t1, HUMLU_pri_002594F.g13.t1, HUMLU_pri_002594F.g16.t1, HUMLU_pri_002594F.g17.t1, HUMLU_pri_002594F.g18.t1, HUMLU_pri_002594F.g20.t1, HUMLU_pri_002594F.g22.t1, HUMLU_pri_002594F.g23.t1, HUMLU_pri_002642F.g22.t1, HUMLU_pri_002655F.g1.t1, HUMLU_pri_002655F.g22.t1, HUMLU_pri_002655F.g23.t1, HUMLU_pri_002655F.g4.t1, HUMLU_pri_002655F.g5.t1, HUMLU_pri_002661F.g4.t2, HUMLU_pri_002705F.g6.t1, HUMLU_pri_002707F.g30.t1, HUMLU_pri_002721F.g33.t1, HUMLU_pri_002743F.g16.t1, HUMLU_pri_002800F.g6.t1, HUMLU_pri_002857F.g5.t1, HUMLU_pri_002862F.g4.t1, HUMLU_pri_002901F.g12.t1, HUMLU_pri_002947F.g9.t1, HUMLU_pri_003000F.g7.t1, HUMLU_pri_003063F.g1.t1, HUMLU_pri_003102F.g7.t1, HUMLU_pri_003254F.g7.t1, HUMLU_pri_003278F.g2.t4, HUMLU_pri_003285F.g5.t1, HUMLU_pri_003296F.g10.t1, HUMLU_pri_003333F.g13.t1, HUMLU_pri_003351F.g8.t1, HUMLU_pri_003446F.g36.t3, HUMLU_pri_003454F.g17.t1, HUMLU_pri_003471F.g3.t2, HUMLU_pri_003495F.g17.t1, HUMLU_pri_003511F.g1.t2, HUMLU_pri_003514F.g25.t1, HUMLU_pri_003598F.g14.t1, HUMLU_pri_003638F.g21.t1, HUMLU_pri_003650F.g19.t1, HUMLU_pri_003685F.g1.t1, HUMLU_pri_003685F.g2.t1, HUMLU_pri_003685F.g3.t1, HUMLU_pri_003685F.g64.t1, HUMLU_pri_003698F.g4.t1, HUMLU_pri_003722F.g32.t1, HUMLU_pri_003752F.g9.t1, HUMLU_pri_003755F.g8.t1, HUMLU_pri_003761F.g9.t1, HUMLU_pri_003770F.g18.t1, HUMLU_pri_003770F.g2.t2, HUMLU_pri_003770F.g3.t1, HUMLU_pri_003770F.g6.t1, HUMLU_pri_003797F.g7.t1, HUMLU_pri_003808F.g5.t2, HUMLU_pri_003816F.g9.t1, HUMLU_pri_003846F.g7.t1, HUMLU_pri_003884F.g2.t1, HUMLU_pri_003884F.g3.t1, HUMLU_pri_003896F.g2.t1, HUMLU_pri_003896F.g9.t1, HUMLU_pri_003918F.g20.t1, HUMLU_pri_003929F.g5.t1, HUMLU_pri_004011F.g5.t1, HUMLU_pri_004011F.g8.t1, HUMLU_pri_004029F.g4.t1, HUMLU_pri_004050F.g1.t1, HUMLU_pri_004050F.g2.t1, HUMLU_pri_004063F.g2.t3, HUMLU_pri_004088F.g11.t2, HUMLU_pri_004136F.g2.t1, HUMLU_pri_004180F.g23.t1, HUMLU_pri_004185F.g9.t2, HUMLU_pri_004200F.g4.t1, HUMLU_pri_004254F.g1.t1, HUMLU_pri_004254F.g2.t1, HUMLU_pri_004254F.g25.t1, HUMLU_pri_004254F.g3.t1, HUMLU_pri_004254F.g4.t1, HUMLU_pri_004273F.g8.t1, HUMLU_pri_004315F.g14.t2, HUMLU_pri_004341F.g12.t2, HUMLU_pri_004388F.g14.t1, HUMLU_pri_004388F.g16.t1, HUMLU_pri_004388F.g17.t1, HUMLU_pri_004388F.g18.t1, HUMLU_pri_004388F.g19.t1, HUMLU_pri_004395F.g2.t1, HUMLU_pri_004416F.g24.t2, HUMLU_pri_004436F.g18.t5, HUMLU_pri_004559F.g10.t1, HUMLU_pri_004559F.g11.t1, HUMLU_pri_004559F.g13.t1, HUMLU_pri_004568F.g8.t2, HUMLU_pri_004595F.g20.t1, HUMLU_pri_004618F.g10.t1, HUMLU_pri_004618F.g8.t2, HUMLU_pri_004646F.g6.t1, HUMLU_pri_004659F.g13.t1, HUMLU_pri_004659F.g5.t1, HUMLU_pri_004659F.g7.t1, HUMLU_pri_004659F.g9.t1, HUMLU_pri_004812F.g27.t1, HUMLU_pri_004847F.g10.t1, HUMLU_pri_004867F.g28.t1, HUMLU_pri_004894F.g8.t1, HUMLU_pri_004903F.g1.t1, HUMLU_pri_004920F.g12.t1, HUMLU_pri_004979F.g13.t1, HUMLU_pri_005054F.g3.t1, HUMLU_pri_005076F.g7.t1, HUMLU_pri_005166F.g1.t1, HUMLU_pri_005326F.g7.t1, HUMLU_pri_005355F.g5.t1, HUMLU_pri_005396F.g5.t2, HUMLU_pri_005441F.g11.t1, HUMLU_pri_005441F.g12.t2, HUMLU_pri_005535F.g1.t1, HUMLU_pri_005535F.g5.t1, HUMLU_pri_005535F.g6.t1, HUMLU_pri_005535F.g7.t1, HUMLU_pri_005563F.g6.t1, HUMLU_pri_005576F.g1.t1, HUMLU_pri_005576F.g13.t1, HUMLU_pri_005576F.g8.t1, HUMLU_pri_005651F.g16.t2, HUMLU_pri_005807F.g8.t1, HUMLU_pri_005819F.g5.t1, HUMLU_pri_005984F.g8.t2, HUMLU_pri_006073F.g11.t1, HUMLU_pri_006073F.g12.t4, HUMLU_pri_006104F.g4.t1, HUMLU_pri_006202F.g3.t1, HUMLU_pri_006408F.g1.t1, HUMLU_pri_006434F.g1.t1, HUMLU_pri_006434F.g10.t1, HUMLU_pri_006434F.g5.t1, HUMLU_pri_006434F.g6.t1, HUMLU_pri_006434F.g9.t1, HUMLU_pri_006484F.g6.t1, HUMLU_pri_006484F.g7.t1, HUMLU_pri_006484F.g8.t1, HUMLU_pri_006484F.g9.t1, HUMLU_pri_006700F.g13.t1, HUMLU_pri_006700F.g14.t1, HUMLU_pri_006700F.g15.t1, HUMLU_pri_007025F.g12.t1, HUMLU_pri_007159F.g7.t1, HUMLU_pri_007175F.g2.t1, HUMLU_pri_007186F.g2.t1, HUMLU_pri_007387F.g8.t1, HUMLU_pri_007441F.g2.t1, HUMLU_pri_007490F.g1.t1, HUMLU_pri_007490F.g10.t1, HUMLU_pri_007490F.g2.t2, HUMLU_pri_007490F.g5.t2, HUMLU_pri_007490F.g6.t1, HUMLU_pri_007490F.g7.t1, HUMLU_pri_007596F.g2.t1, HUMLU_pri_007596F.g3.t3, HUMLU_pri_007676F.g3.t1, HUMLU_pri_007709F.g1.t1, HUMLU_pri_007920F.g4.t1, HUMLU_pri_007956F.g2.t1, HUMLU_pri_008047F.g1.t1, HUMLU_pri_008190F.g2.t1, HUMLU_pri_008197F.g6.t1, HUMLU_pri_008309F.g2.t2, HUMLU_pri_008509F.g3.t1, HUMLU_pri_008611F.g3.t1, HUMLU_pri_008642F.g2.t1, HUMLU_pri_008688F.g6.t1, HUMLU_pri_008745F.g1.t1, HUMLU_pri_008914F.g6.t1, HUMLU_pri_008914F.g7.t1, HUMLU_pri_008999F.g2.t1, HUMLU_pri_009207F.g1.t1, HUMLU_pri_009351F.g5.t1, HUMLU_pri_009782F.g3.t1, HUMLU_pri_009853F.g1.t1, HUMLU_pri_009853F.g4.t1, HUMLU_pri_010598F.g1.t1, HUMLU_pri_010809F.g2.t1, HUMLU_pri_011304F.g1.t1, HUMLU_pri_011349F.g1.t1, HUMLU_pri_011791F.g1.t1